Organism: Larkinella insperata LMG22510, genome GCF_026248825.1 (Bacteroidota); 33 of 33 orthologous groups of one pathway present.

- RplA, Ribosomal protein L1 (COG0081): OQ371_RS09960 (WP_265993611.1, 232 aa)
- RplB, Ribosomal protein L2 (COG0090): OQ371_RS08705 (WP_265993386.1, 274 aa)
- RplC, Ribosomal protein L3 (COG0087): OQ371_RS08690 (WP_265994287.1, 206 aa)
- RplD, Ribosomal protein L4 (COG0088): OQ371_RS08695 (WP_265993385.1, 208 aa)
- RplE, Ribosomal protein L5 (COG0094): OQ371_RS08750 (WP_265993392.1, 184 aa)
- RplF, Ribosomal protein L6P/L9E (COG0097): OQ371_RS08765 (WP_265993394.1, 185 aa)
- RplI, Ribosomal protein L9 (COG0359): OQ371_RS00720 (WP_265991690.1, 146 aa)
- RplJ, Ribosomal protein L10 (COG0244): OQ371_RS09965 (WP_265993612.1, 178 aa)
- RplK, Ribosomal protein L11 (COG0080): OQ371_RS09955 (WP_265993610.1, 147 aa)
- RplL, Ribosomal protein L7/L12 (COG0222): OQ371_RS09970 (WP_111626412.1, 128 aa)
- RplM, Ribosomal protein L13 (COG0102): OQ371_RS07605 (WP_265993193.1, 149 aa)
- RplN, Ribosomal protein L14 (COG0093): OQ371_RS08740 (WP_134032187.1, 122 aa)
- RplO, Ribosomal protein L15 (COG0200): OQ371_RS08785 (WP_265993397.1, 148 aa)
- RplP, Ribosomal protein L16/L10AE (COG0197): OQ371_RS08725 (WP_265993388.1, 142 aa)
- RplQ, Ribosomal protein L17 (COG0203): OQ371_RS08830 (WP_265993403.1, 200 aa)
- RplR, Ribosomal protein L18 (COG0256): OQ371_RS08770 (WP_265993395.1, 118 aa)
- RplS, Ribosomal protein L19 (COG0335): OQ371_RS24865 (WP_265991156.1, 125 aa)
- RplT, Ribosomal protein L20 (COG0292): OQ371_RS21735 (WP_111628079.1, 114 aa)
- RplU, Ribosomal protein L21 (COG0261): OQ371_RS11145 (WP_134030886.1, 103 aa)
- RplV, Ribosomal protein L22 (COG0091): OQ371_RS08715 (WP_111627419.1, 129 aa)
- RplW, Ribosomal protein L23 (COG0089): OQ371_RS08700 (WP_111626179.1, 97 aa)
- RplX, Ribosomal protein L24 (COG0198): OQ371_RS08745 (WP_265993391.1, 112 aa)
- RplY, Ribosomal protein L25 (general stress protein Ctc) (COG1825): OQ371_RS21435 (WP_265990373.1, 188 aa)
- RpmA, Ribosomal protein L27 (COG0211): OQ371_RS11150 (WP_265993842.1, 100 aa)
- RpmB, Ribosomal protein L28 (COG0227): OQ371_RS07450 (WP_111629217.1, 79 aa)
- RpmC, Ribosomal protein L29 (COG0255): OQ371_RS08730 (WP_265993389.1, 64 aa)
- RpmD, Ribosomal protein L30/L7E (COG1841): OQ371_RS08780 (WP_265993396.1, 59 aa)
- RpmE, Ribosomal protein L31 (COG0254): OQ371_RS11555 (WP_111626672.1, 80 aa)
- RpmF, Ribosomal protein L32 (COG0333): OQ371_RS07045 (WP_265993087.1, 64 aa)
- RpmG, Ribosomal protein L33 (COG0267): OQ371_RS09740 (WP_038121932.1, 60 aa)
- RpmH, Ribosomal protein L34 (COG0230): OQ371_RS07315 (WP_134024552.1, 55 aa)
- RpmI, Ribosomal protein L35 (COG0291): OQ371_RS21740 (WP_111628078.1, 65 aa)
- RpmJ, Ribosomal protein L36 (COG0257): OQ371_RS08805 (WP_038119933.1, 38 aa)

Pathway or system: Ribosome 50S subunit.
